Organism: Homo sapiens

Components:
1. REG3A (Regenerating islet-derived protein 3-alpha, UniProt Q06141)
2. REG3G (Regenerating islet-derived protein 3-gamma, UniProt Q6UW15)
3. CHRAC1 (Chromatin accessibility complex protein 1, UniProt Q9NRG0)

hu.MAP: huMAP3_13332.1
Evidence: machine learning method evidence used in automatic assertion (ECO:0008004)

Complex: Predicted complex CHRAC1-REG3A-REG3G
Complex Portal accession: CPX-25634